Organism: Vaccinium macrocarpon
Source: MapMan bin assignment (PLAZA 5.0)

Sulfate transporter (12):
vmacro00374, vmacro01815, vmacro02602, vmacro04767, vmacro10647, vmacro15366, vmacro18614, vmacro18917, vmacro18919, vmacro20690, vmacro21227, vmacro23067

Molybdate transporter (2):
vmacro05454, vmacro05462

MapMan bin: Solute transport > carrier-mediated transport > APC superfamily > SulP family
Identifier: 24.2.3.1
Parent bin: Solute transport > carrier-mediated transport > APC superfamily
Child terms with annotated genes: Solute transport > carrier-mediated transport > APC superfamily > SulP family > sulfate transporter (SULTR) (12); Solute transport > carrier-mediated transport > APC superfamily > SulP family > molybdate transporter (MOT) (2)
